AGORA2 Helicobacter fennelliae MRY12 0050: Tetrahydrobiopterin metabolism
Organism: Helicobacter fennelliae MRY12 0050
3 reactions and 3 genes.
Reactions are grouped by the subsystem they have in other AGORA2 strains.

reaction | equation | compartment | EC | gene rule | PMID
6, 7-Dihydropteridine Reductase | 6,7-dihydrobiopterin + H+ + NADH => NAD+ + 5,6,7,8-tetrahydrobiopterin | cytoplasm | 1.5.1.34 | HFN_RS04420 or HFN_RS03100 | -
GTP Cyclohydrolase I | GTP + H2O => 7,8-dihydroneopterin 3-triphosphate(4-) + Formate + H+ | cytoplasm | 3.5.4.16 | HFN_RS07300 | -
NADPH:6, 7-Dihydropteridine Oxidoreductase Ec:1.5.1.34 | 6,7-dihydrobiopterin + H+ + NADPH => NADP+ + 5,6,7,8-tetrahydrobiopterin | cytoplasm | - | HFN_RS04420 or HFN_RS03100 | -